Glycerol degradation via glycerol kinase pathway in Tranquillimonas alkanivorans

Class: Polyol metabolism. Proteins placed by automatic annotation (unreviewed entries).

Sub-pathway: sn-glycerol 3-phosphate from glycerol
Step 1 of 1: glycerol kinase (EC 2.7.1.30). Genes: glpK (SAMN04488047_101140, A0A1I5KJN9)
  glycerol + ATP = sn-glycerol 3-phosphate + ADP + H(+) [RHEA:21644]
